Pyridoxine 5'-phosphate biosynthesis in Lynx pardinus

Class: Cofactor biosynthesis. Proteins placed by automatic annotation (unreviewed entries).

Sub-pathway: pyridoxine 5'-phosphate from D-erythrose 4-phosphate
Step 3 of 5: phosphoserine transaminase (EC 2.6.1.52). Genes: LYPA_23C006933 (A0A485MPG9)
  O-phospho-L-serine + 2-oxoglutarate = 3-phosphooxypyruvate + L-glutamate [RHEA:14329]
